UMP biosynthesis via de novo pathway in Gillisella terrae

Class: Pyrimidine metabolism. Proteins placed by automatic annotation (unreviewed entries).

Sub-pathway: (S)-dihydroorotate from bicarbonate
Step 1 of 3: carbamoyl-phosphate synthase (glutamine-hydrolyzing) (EC 6.3.5.5); glutaminase (EC 3.5.1.2). Genes: carA (E6C51_01625, A0A4S4A5M1)
  hydrogencarbonate + L-glutamine + 2 ATP + H2O = carbamoyl phosphate + L-glutamate + 2 ADP + phosphate + 2 H(+) [RHEA:18633]
  L-glutamine + H2O = L-glutamate + NH4(+) [RHEA:15889]
Step 1 of 3: carbamoyl-phosphate synthase (glutamine-hydrolyzing) (EC 6.3.5.5); carbamoyl-phosphate synthase (ammonia) (EC 6.3.4.16). Genes: carB (E6C51_01590, A0A4S4A5K8)
  hydrogencarbonate + L-glutamine + 2 ATP + H2O = carbamoyl phosphate + L-glutamate + 2 ADP + phosphate + 2 H(+) [RHEA:18633]
  hydrogencarbonate + NH4(+) + 2 ATP = carbamoyl phosphate + 2 ADP + phosphate + 2 H(+) [RHEA:18029]
Step 2 of 3: aspartate carbamoyltransferase (EC 2.1.3.2). Genes: pyrB (E6C51_05710, A0A4S4A1V1)
  carbamoyl phosphate + L-aspartate = N-carbamoyl-L-aspartate + phosphate + H(+) [RHEA:20013]
Step 3 of 3: dihydroorotase (EC 3.5.2.3). Genes: pyrC (E6C51_07390, A0A4V3W8C4)
  (S)-dihydroorotate + H2O = N-carbamoyl-L-aspartate + H(+) [RHEA:24296]

Sub-pathway: orotate from (S)-dihydroorotate (quinone route)
Step 1 of 1: dihydroorotate dehydrogenase (quinone) (EC 1.3.5.2). Genes: pyrD (E6C51_07590, A0A4S3ZXT0)
  (S)-dihydroorotate + a quinone = orotate + a quinol [RHEA:30187]

Sub-pathway: UMP from orotate
Step 1 of 2: orotate phosphoribosyltransferase (EC 2.4.2.10). Genes: pyrE (E6C51_07380, A0A4S3ZXP2)
  orotidine 5'-phosphate + diphosphate = orotate + 5-phospho-alpha-D-ribose 1-diphosphate [RHEA:10380]
Step 2 of 2: orotidine-5'-phosphate decarboxylase (EC 4.1.1.23). Genes: pyrF (E6C51_14340, A0A4S3ZTJ6)
  orotidine 5'-phosphate + H(+) = UMP + CO2 [RHEA:11596]
